Organism: Paracoccus thiocyanatus. Proteins placed by automatic annotation (unreviewed entries).

Sub-pathway: 2-hydroxy-3-oxobutyl phosphate from D-ribulose 5-phosphate
Step 1 of 1: 3,4-dihydroxy-2-butanone-4-phosphate synthase (EC 4.1.99.12). Genes: ribB (DIE28_15955, A0A1N6SWP6)
  D-ribulose 5-phosphate = (2S)-2-hydroxy-3-oxobutyl phosphate + formate + H(+) [RHEA:18457]

Sub-pathway: riboflavin from 2-hydroxy-3-oxobutyl phosphate and 5-amino-6-(D-ribitylamino)uracil
Step 1 of 2: 6,7-dimethyl-8-ribityllumazine synthase (EC 2.5.1.78). Genes: DIE28_15960 (A0A3D8PA35)
  (2S)-2-hydroxy-3-oxobutyl phosphate + 5-amino-6-(D-ribitylamino)uracil = 6,7-dimethyl-8-(1-D-ribityl)lumazine + phosphate + 2 H2O + H(+) [RHEA:26152]

Pathway: riboflavin biosynthesis (cofactor biosynthesis) in Paracoccus thiocyanatus.
